Pathway: Propanoate metabolism - Peptoniphilus sp. ING2-D1G
KEGG pathway ped00640
Organism: Peptoniphilus sp. ING2-D1G (Prokaryotes > Bacteria > other Bacillota > Peptoniphilus)
Derived from the reference map by orthology, which does not show that the pathway is active here.
Class: Metabolism > Carbohydrate metabolism

[Reactions]
* Propanoyl-CoA <=> Propenoyl-CoA. Electron-transferring flavoprotein + Propanoyl-CoA <=> Reduced electron-transferring flavoprotein + Propenoyl-CoA (R04432, EC 1.3.8.1). Catalysed by butyryl-CoA dehydrogenase: bcd1 (ING2D1G_1009), bcd5 (ING2D1G_1407).
* Propanoyl phosphate <=> Propanoyl-CoA. Propanoyl-CoA + Orthophosphate <=> Propanoyl phosphate + CoA (R00921, EC 2.3.1.8). Catalysed by phosphate acetyltransferase: pta (ING2D1G_1166).
* Enzyme N6-(dihydrolipoyl)lysine => Enzyme N6-(lipoyl)lysine. Enzyme N6-(dihydrolipoyl)lysine + NAD+ <=> Enzyme N6-(lipoyl)lysine + NADH + H+ (R07618, EC 1.8.1.4). Catalysed by dihydrolipoyl dehydrogenase: acoL (ING2D1G_0409).
* Propanoate <=> Propanoyl phosphate. ATP + Propanoate <=> ADP + Propanoyl phosphate (R01353, EC 2.7.2.1). Catalysed by acetate kinase: ackA (ING2D1G_0664).
* Acetyl-CoA => Malonyl-CoA. ATP + Acetyl-CoA + HCO3- <=> ADP + Orthophosphate + Malonyl-CoA (R00742, EC 6.4.1.2). Catalysed by acetyl-CoA carboxylase, biotin carboxylase subunit: accC1 (ING2D1G_1346); acetyl-CoA carboxylase carboxyl transferase subunit alpha: accA (ING2D1G_1344); acetyl-CoA carboxylase carboxyl transferase subunit beta: accD (ING2D1G_1345); acetyl-CoA carboxylase biotin carboxyl carrier protein: ING2D1G_1347.
* 2-Hydroxybutanoic acid <=> 2-Oxobutanoate. 2-Hydroxybutanoic acid + NAD+ <=> 2-Oxobutanoate + NADH + H+ (R01000, EC 1.1.1.27). Catalysed by L-lactate dehydrogenase: ING2D1G_1205.
